A KEGG organism pathway
Organism: Alistipes putredinis (Prokaryotes > Bacteria > Bacteroidota > Alistipes)
The steps and any description are KEGG's general ones. This genome's genes are matched to them by orthology.

## Reactions
- N-(5'-Phospho-D-1'-ribulosylformimino)-5-amino-1-(5''-phospho-D-ribosyl)-4-imidazolecarboxamide => D-erythro-1-(Imidazol-4-yl)glycerol 3-phosphate. N-(5'-Phospho-D-1'-ribulosylformimino)-5-amino-1-(5''-phospho-D-ribosyl)-4-imidazolecarboxamide + L-Glutamine <=> D-erythro-1-(Imidazol-4-yl)glycerol 3-phosphate + 1-(5'-Phosphoribosyl)-5-amino-4-imidazolecarboxamide + L-Glutamate (R04558, EC 4.3.2.10). Catalysed by imidazole glycerol-phosphate synthase subunit HisF: hisF (L6V35_01450).
- Imidazole-4-acetaldehyde => Imidazole-4-acetate. Imidazole-4-acetaldehyde + NAD+ + H2O <=> Imidazole-4-acetate + NADH + H+ (R04065, EC 1.2.1.3). Catalysed by aldehyde dehydrogenase (NAD+): L6V35_09765, L6V35_09770.

Name of this pathway: Histidine metabolism - Alistipes putredinis
KEGG pathway aput00340
Class: Metabolism > Amino acid metabolism
